Pathway: Mannose type O-glycan biosynthesis - Microbacterium azadirachtae
KEGG pathway maza00515
Organism: Microbacterium azadirachtae (Prokaryotes > Bacteria > Actinomycetota > Microbacterium)
The steps and any description are KEGG's general ones. This genome's genes are matched to them by orthology.
Class: Metabolism > Glycan biosynthesis and metabolism

Biosynthesis of mammalian O-mannosyl glycans is initiated by the transfer of mannose from mannose-P-Dol to serine or threonine residue, followed by extensions with N-acetylglucosamine (GlcNAc) and galactose (Gal) to generate core M1, M2 and M3 glycans. Core M1 and M2 glycans can then be further attached by fucose residues, sialic acid terminals and sulfatded glucuroinc acid terminals. Core M3 glycan is involved in the synthesis of alpha-dystroglycan, a heavily glycosylated protein found in muscle and brain tissues. Core M3 glycan contains a tandem repeat of ribitol 5-phosphate (Rbo5P) and -alpha3-GlcA-beta3-Xyl- repeating structures. Defects of genes encoding core glycans and modified core M3 glycans are associated with various congenital diseases, such as muscular dystrophies caused by reduced O-mannosylation of alpha-dystroglycan in skeletal muscles.

Reactions:
  Dolichyl phosphate D-mannose + [Protein]-L-serine => (Man)1 (Ser/Thr)1. Dolichyl phosphate D-mannose + [Protein]-L-serine <=> Dolichyl phosphate + G13027 (R07620, EC 2.4.1.109). Catalysed by dolichyl-phosphate-mannose-protein mannosyltransferase: NFX31_11880.
